A KEGG organism pathway
Organism: Paralcaligenes sp. KSB-10 (Prokaryotes > Bacteria > Betaproteobacteria > Paralcaligenes)
Derived from the reference map by orthology, which does not show that the pathway is active here.

[Reaction sequence 1 (genes listed for only part of it)]
1. Acetyl-CoA <=> Acetoacetyl-CoA. 2 Acetyl-CoA <=> CoA + Acetoacetyl-CoA (R00238, EC 2.3.1.9). Catalysed by acetyl-CoA C-acetyltransferase: LSG25_05975, LSG25_15295, LSG25_15385, LSG25_03175.
2. Acetoacetyl-CoA + Acetyl-CoA => (S)-3-Hydroxy-3-methylglutaryl-CoA. Reaction R01978. No gene is listed for this step.
3. (S)-3-Hydroxy-3-methylglutaryl-CoA => Acetoacetate + Acetyl-CoA. (S)-3-Hydroxy-3-methylglutaryl-CoA <=> Acetyl-CoA + Acetoacetate (R01360, EC 4.1.3.4). Catalysed by hydroxymethylglutaryl-CoA lyase: LSG25_12510, LSG25_14945, LSG25_19750, LSG25_00405.
4. Acetoacetate <=> (R)-3-Hydroxybutanoate. (R)-3-Hydroxybutanoate + NAD+ <=> Acetoacetate + NADH + H+ (R01361, EC 1.1.1.30). Catalysed by 3-hydroxybutyrate dehydrogenase: LSG25_09895.
5. From the product of step 3: Acetoacetate => Acetone. Acetoacetate <=> Acetone + CO2 (R01366, EC 4.1.1.4). Catalysed by acetoacetate decarboxylase: LSG25_13730.

[Reaction sequence 2 (genes listed for only part of it)]
1. L-Glutamate => 4-Aminobutanoate. Reaction R00261. No gene is listed for this step.
2. 4-Aminobutanoate <=> Succinate semialdehyde. 4-Aminobutanoate + 2-Oxoglutarate <=> Succinate semialdehyde + L-Glutamate (R01648, EC 2.6.1.19). Catalysed by 4-aminobutyrate aminotransferase / (S)-3-amino-2-methylpropionate transaminase / 5-aminovalerate transaminase: gabT (LSG25_08975).
3. Succinate semialdehyde => Succinate. Succinate semialdehyde + NAD+ + H2O <=> Succinate + NADH + H+ (R00713, EC 1.2.1.16). Catalysed by succinate-semialdehyde dehydrogenase / glutarate-semialdehyde dehydrogenase: LSG25_08760, LSG25_16535, LSG25_17115. Alternatively: Succinate semialdehyde + NADP+ + H2O <=> Succinate + NADPH + H+ (R00714, EC 1.2.1.16, 1.2.1.79). Catalysed by succinate-semialdehyde dehydrogenase / glutarate-semialdehyde dehydrogenase: LSG25_08760, LSG25_16535, LSG25_17115.

[Further reactions]
* Acetoacetate <=> Acetoacetyl-CoA. Succinyl-CoA + Acetoacetate <=> Succinate + Acetoacetyl-CoA (R00410, EC 2.8.3.5). Catalysed by 3-oxoacid CoA-transferase subunit A: LSG25_06325; 3-oxoacid CoA-transferase subunit B: LSG25_06320.
* Succinate <=> Fumarate. Quinone + Succinate <=> Hydroquinone + Fumarate (R02164, EC 1.3.5.1). Catalysed by succinate dehydrogenase flavoprotein subunit: sdhA (LSG25_09080); succinate dehydrogenase iron-sulfur subunit: LSG25_09075; succinate dehydrogenase cytochrome b subunit: sdhC (LSG25_09090); succinate dehydrogenase membrane anchor subunit: sdhD (LSG25_09085); succinate dehydrogenase flavoprotein subunit: LSG25_12730; succinate dehydrogenase iron-sulfur subunit: LSG25_12755; succinate dehydrogenase subunit C: LSG25_12750; succinate dehydrogenase subunit D: sdhC (LSG25_12745).
* (R)-Malate <=> Pyruvate. (R)-Malate + NAD+ <=> Pyruvate + CO2 + NADH + H+ (R00215, EC 1.1.1.83). Catalysed by tartrate dehydrogenase/decarboxylase / D-malate dehydrogenase: LSG25_17105, LSG25_00100, LSG25_01965.
* Pyruvate => (S)-2-Acetolactate. (S)-2-Acetolactate + CO2 <=> 2 Pyruvate (R00226, EC 2.2.1.6). Catalysed by acetolactate synthase I/II/III large subunit: LSG25_09880, LSG25_10565, LSG25_11635, LSG25_11645, ilvB (LSG25_15365); acetolactate synthase I/III small subunit: ilvN (LSG25_09875).
* Crotonoyl-CoA <=> (S)-3-Hydroxybutanoyl-CoA. (S)-3-Hydroxybutanoyl-CoA <=> Crotonoyl-CoA + H2O (R03026, EC 4.2.1.150, 4.2.1.17). Catalysed by enoyl-CoA hydratase: LSG25_18095; short-chain-enoyl-CoA hydratase: LSG25_19855.
* (S)-3-Hydroxybutanoyl-CoA <=> Acetoacetyl-CoA. (S)-3-Hydroxybutanoyl-CoA + NAD+ <=> Acetoacetyl-CoA + NADH + H+ (R01975, EC 1.1.1.35). Catalysed by 3-hydroxyacyl-CoA dehydrogenase: LSG25_17330.
* (S)-3-Hydroxybutanoyl-CoA <=> Acetoacetyl-CoA. (S)-3-Hydroxybutanoyl-CoA + NADP+ <=> Acetoacetyl-CoA + NADPH + H+ (R01976, EC 1.1.1.157). Catalysed by 3-hydroxybutyryl-CoA dehydrogenase: LSG25_14305, LSG25_18210.
* (R)-3-Hydroxybutanoyl-CoA <=> Acetoacetyl-CoA. (R)-3-Hydroxybutanoyl-CoA + NADP+ <=> Acetoacetyl-CoA + NADPH + H+ (R01977, EC 1.1.1.36). Catalysed by acetoacetyl-CoA reductase: phbB (LSG25_08930).
* (R)-3-Hydroxybutanoyl-CoA <=> Crotonoyl-CoA. (R)-3-Hydroxybutanoyl-CoA <=> Crotonoyl-CoA + H2O (R03027, EC 4.2.1.55). Catalysed by 3-hydroxybutyryl-CoA dehydratase: LSG25_06705.
* (R)-3-Hydroxybutanoyl-CoA <=> Poly-beta-hydroxybutyrate. n (R)-3-Hydroxybutanoyl-CoA <=> Poly-beta-hydroxybutyrate + n CoA (R04254, EC 2.3.1.304). Catalysed by poly[(R)-3-hydroxyalkanoate] polymerase subunit PhaC: phaC (LSG25_08935).
* Poly-beta-hydroxybutyrate <=> (R)-3-((R)-3-Hydroxybutanoyloxy)butanoate. Poly-beta-hydroxybutyrate + H2O <=> Poly[(R)-3-hydroxybutanoate]x + (R)-3-((R)-3-Hydroxybutanoyloxy)butanoate (R05118, EC 3.1.1.75). Catalysed by poly(3-hydroxybutyrate) depolymerase: phaZ (LSG25_06630).
* 4-Hydroxybutanoic acid <=> Succinate semialdehyde. 4-Hydroxybutanoic acid + NAD+ <=> Succinate semialdehyde + NADH + H+ (R01644, EC 1.1.1.61). Catalysed by 4-hydroxybutyrate dehydrogenase: LSG25_09570.
* Maleic acid <=> Fumarate (R01087, EC 5.2.1.1). Catalysed by maleate isomerase: LSG25_17310, LSG25_09305, LSG25_02395.

[Compounds on the reference map, across all species]
Pyruvate; Acetyl-CoA; L-Glutamate; 2-Oxoglutarate; Succinate; Succinyl-CoA; Fumarate; Methanol; Butanoyl-CoA; Acetoacetate; Acetone; Succinate semialdehyde; Butanoic acid; Acetoacetyl-CoA; 4-Aminobutanoate; (S)-3-Hydroxy-3-methylglutaryl-CoA; (R)-Malate; Diacetyl; (R)-Acetoin; Crotonoyl-CoA; 4-Hydroxybutanoic acid; (R)-3-Hydroxybutanoate; (S)-3-Hydroxybutanoyl-CoA; Maleic acid; Butanal; (S)-Acetoin; Propan-2-ol; Vinylacetyl-CoA; Glutaconyl-1-CoA; Butanoylphosphate; 2-Hydroxyglutarate; (R,R)-Butane-2,3-diol; (S,S)-Butane-2,3-diol; 2-Hydroxyglutaryl-CoA; (R)-3-Hydroxybutanoyl-CoA; (R)-3-((R)-3-Hydroxybutanoyloxy)butanoate; (S)-2-Acetolactate; 1-Butanol; Poly-beta-hydroxybutyrate; 3-Butynoate; 3-Butyn-1-al; 3-Butyn-1-ol; 4-Hydroxybutyryl-CoA; Methyl acetate; meso-2,3-Butanediol; Propane; Butane

This pathway is Butanoate metabolism - Paralcaligenes sp. KSB-10.
KEGG pathway park00650
Class: Metabolism > Carbohydrate metabolism

[Related pathways]
* Glycolysis / Gluconeogenesis; Citrate cycle (TCA cycle); Alanine, aspartate and glutamate metabolism; Arginine and proline metabolism; Pyruvate metabolism; Vitamin B6 metabolism
